Organism: Chania multitudinisentens RB-25. Proteins placed by automatic annotation (unreviewed entries).

Sub-pathway: sn-glycerol 3-phosphate from glycerol
Step 1 of 1: glycerol kinase (EC 2.7.1.30). Genes: glpK (Z042_11275, W0LDU4)
  glycerol + ATP = sn-glycerol 3-phosphate + ADP + H(+) [RHEA:21644]

Sub-pathway: glycerone phosphate from sn-glycerol 3-phosphate (anaerobic route)
Step 1 of 1: glycerol-3-phosphate dehydrogenase (EC 1.1.5.3). Genes: Z042_13110 (W0L9S4), glpB (Z042_13115, W0LDW1)
  a quinone + sn-glycerol 3-phosphate = dihydroxyacetone phosphate + a quinol [RHEA:18977]

Pathway: glycerol degradation via glycerol kinase pathway (polyol metabolism) in Chania multitudinisentens RB-25.
